One subsystem of EMBL GEMs Cardinium endosymbiont cBtQ1 of Bemisia tabaci, a genome-scale metabolic model of Cardinium endosymbiont cBtQ1 of Bemisia tabaci: 4 reactions.
The model file names no subsystems; reactions are grouped by the subsystem or pathway that their identifiers have in BiGG, VMH, KEGG or MetaCyc, so a group may be only a fragment of its pathway.

reaction | equation | compartment | EC | gene rule | PMID
Palmitoyl CoA desaturase  n C160CoA   n C161CoA | H+ + NADPH + O2 + Palmitoyl-CoA (n-C16:0CoA) => 2 H2O + Hexadecenoyl-CoA (n-C16:1CoA) + NADP+ | cytosol | 1.14.19.1 | - | -
Stearoyl CoA desaturase  n C180CoA   n C181CoA | H+ + NADPH + O2 + Stearoyl-CoA (n-C18:0CoA) => 2 H2O + NADP+ + Octadecenoyl-CoA (n-C18:1CoA) | cytosol | 1.14.19.1 | - | -
Fatty acid oxidation (tetradecanoate) | ATP + 7 CoA + 6 FAD + 6 H2O + 6 NAD+ + Tetradecanoate (n-C14:0) => 7 Acetyl-CoA + AMP + 6 FADH2 + 6 H+ + 6 NADH + Diphosphate | cytosol | - | - | -
Fatty acid synthase  n C120 | Decanoate (n-C10:0) + 3 H+ + Malonyl-CoA + 2 NADPH => CO2 + CoA + Dodecanoate (n-C12:0) + H2O + 2 NADP+ | cytosol | 2.3.1.85 | - | -

Subsystem: Fatty Acid Metabolism